# Teichoic acid biosynthesis - Denitrificimonas caeni
KEGG pathway dce00552
Organism: Denitrificimonas caeni (Prokaryotes > Bacteria > other Gammaproteobacteria > Denitrificimonas)
Projected from a reference pathway through KEGG orthologs, so not all of it need apply to this organism.
Class: Metabolism > Glycan biosynthesis and metabolism

Teichoic acids (TAs) are a class of cell surface glycopolymers found in the cell wall of Gram-positive bacteria. They are anionic polymers consisting of glycerol phosphate (GroP) or ribitol phosphate (RboP) repeat units linked by phosphodiester bonds. There are two types of teichoic acids: wall teichoic acid (WTA), which is attached to peptidoglycan by a disaccharide linkage unit, and lipoteichoic acid (LTA), which is attached to the plasma membrane by the Glc-DAG anchor. The repat units of both WTA and LTA may further be modified by glycosyl residues and/or D-alanine esters, generating structural variations.

## Reactions
- di-trans,poly-cis-Undecaprenyl diphosphate => di-trans,poly-cis-Undecaprenyl phosphate. di-trans,poly-cis-Undecaprenyl diphosphate + H2O <=> di-trans,poly-cis-Undecaprenyl phosphate + Orthophosphate (R05627, EC 3.6.1.27). Catalysed by undecaprenyl-diphosphatase: O6P33_07990.
- UDP-N-acetyl-alpha-D-glucosamine => UDP-2-acetamido-4-dehydro-2,6-dideoxyglucose. UDP-N-acetyl-alpha-D-glucosamine <=> UDP-2-acetamido-4-dehydro-2,6-dideoxyglucose + H2O (R10266, EC 4.2.1.135). Catalysed by UDP-N-acetylglucosamine 4,6-dehydratase: O6P33_11935.
